Chorismate biosynthesis in Polymorphum gilvum SL003B-26A1

Class: Metabolic intermediate biosynthesis. Proteins placed by automatic annotation (unreviewed entries).

Sub-pathway: chorismate from D-erythrose 4-phosphate and phosphoenolpyruvate
Step 2 of 7: 3-dehydroquinate synthase (EC 4.2.3.4). Genes: aroB (SL003B_0346, F2J222)
  7-phospho-2-dehydro-3-deoxy-D-arabino-heptonate = 3-dehydroquinate + phosphate [RHEA:21968]
Step 3 of 7: 3-dehydroquinate dehydratase (EC 4.2.1.10). Genes: aroQ (SL003B_2045, F2IXF3)
  3-dehydroquinate = 3-dehydroshikimate + H2O [RHEA:21096]
Step 4 of 7: shikimate dehydrogenase (NADP(+)) (EC 1.1.1.25). Genes: aroE (SL003B_3183, F2IXI2), aroE (SL003B_0069, F2IYJ5)
  shikimate + NADP(+) = 3-dehydroshikimate + NADPH + H(+) [RHEA:17737]
Step 5 of 7: shikimate kinase (EC 2.7.1.71). Genes: aroK (SL003B_0347, F2J223)
  shikimate + ATP = 3-phosphoshikimate + ADP + H(+) [RHEA:13121]
Step 6 of 7: 3-phosphoshikimate 1-carboxyvinyltransferase (EC 2.5.1.19). Genes: aroA (SL003B_4184, F2J6W8)
  3-phosphoshikimate + phosphoenolpyruvate = 5-O-(1-carboxyvinyl)-3-phosphoshikimate + phosphate [RHEA:21256]
Step 7 of 7: chorismate synthase (EC 4.2.3.5). Genes: aroC (SL003B_3314, F2IYC4)
  5-O-(1-carboxyvinyl)-3-phosphoshikimate = chorismate + phosphate [RHEA:21020]
